# Focal adhesion - Acanthisitta chloris (rifleman)
KEGG pathway achl04510
Organism: Acanthisitta chloris (rifleman) (Eukaryotes > Animals > Birds > Passeriformes)
The steps and any description are KEGG's general ones. This genome's genes are matched to them by orthology.
Class: Cellular Processes > Cellular community - eukaryotes

## Interactions and regulation (reference wiring, genes placed by orthology)
* Key: -> activation, -| inhibition, => induced expression, =| repressed expression, --- binding, -+- dissociation, ..> indirect effect, -/- lost interaction, ... state change.
* VWF group (VWF, THBS1, COMP, THBS4, THBS2, THBS3, LAMA2, LAMA1, FN1, COL1A2, COL4A6, COL4A5, COL4A1, COL6A3, COL6A1, COL6A2, COL9A3, COL9A1, COL9A2, LAMA5, LAMA3, LAMB3, LAMB4, LAMC3, CHAD, SPP1, VTN, TNN, TNR, IBSP, 103800166 [LAMC1], 103807837 [COL1A], 103797759 [COL4A], 103812170 [COL4A], 103811013 [LAMA4], 103803116 [TN]) -> the complex of ITGB1 group (ITGB1, ITGB3, ITGB4, ITGB5, ITGB6, ITGB8) + ITGA1 group (ITGA1, ITGA2, ITGA4, ITGA6, ITGAV, ITGA8, ITGA9, ITGA11)
* EMP2 --- ITGB1 group

## Genes
* COL1A2 (103800569): collagen alpha-2(I) chain [K06236]
* 103807837: collagen alpha-1(I) chain [K06236]
* 103797759: LOW QUALITY PROTEIN: collagen alpha-2(IV) chain-like [K06237]
* COL4A6 (103797935): LOW QUALITY PROTEIN: collagen alpha-6(IV) chain [K06237]
* COL4A5 (103810661): collagen alpha-5(IV) chain [K06237]
* COL4A1 (103811200): collagen alpha-1(IV) chain [K06237]
* 103812170: collagen alpha-3(IV) chain-like [K06237]
* COL6A3 (103804323): collagen alpha-3(VI) chain [K06238]
* COL6A1 (103806073): LOW QUALITY PROTEIN: collagen alpha-1(VI) chain [K06238]
* COL6A2 (103806074): collagen alpha-2(VI) chain [K06238]
* COL9A3 (103797199): collagen alpha-3(IX) chain [K08131]
* COL9A1 (103811254): collagen alpha-1(IX) chain [K08131]
* COL9A2 (103811901): LOW QUALITY PROTEIN: collagen alpha-2(IX) chain [K08131]
* LAMA2 (103800515): laminin subunit alpha-2 [K05637]
* LAMA1 (103801527): LOW QUALITY PROTEIN: laminin subunit alpha-1 [K05637]
* LAMA5 (103797989): laminin subunit alpha-5 [K06240]
* LAMA3 (103801651): laminin subunit alpha-3 [K06240]
* 103811013: laminin subunit alpha-4-like [K06241]
* LAMB3 (103808263): LOW QUALITY PROTEIN: laminin subunit beta-3 [K06244]
* LAMB4 (103804101): laminin subunit beta-4 [K06245]
* 103800166: laminin subunit gamma-1-like [K05635]
* LAMC3 (103802951): LOW QUALITY PROTEIN: laminin subunit gamma-3 [K06247]
* CHAD (103808544): chondroadherin isoform X1 [K06248]
* THBS1 (103808322): thrombospondin-1 [K16857]
* COMP (103797742): cartilage oligomeric matrix protein [K04659]
* THBS4 (103798285): LOW QUALITY PROTEIN: thrombospondin-4 [K04659]
* THBS2 (103799103): thrombospondin-2 [K04659]
* THBS3 (103803203): thrombospondin-3 [K04659]
* FN1 (103810608): fibronectin [K05717]
* SPP1 (103801437): osteopontin [K06250]
* VTN (103805389): vitronectin [K06251]
* 103803116: tenascin-like [K06252]
* TNN (103808002): tenascin-N [K06252]
* TNR (103810114): LOW QUALITY PROTEIN: tenascin-R [K06252]
* VWF (103806623): von Willebrand factor [K03900]
* IBSP (103801439): bone sialoprotein 2 [K06253]
* ITGA1 (103799521): integrin alpha-1 [K06480]
* ITGA2 (103802387): integrin alpha-2 [K06481]
* ITGA4 (103805888): integrin alpha-4 [K06483]
* ITGA6 (103799794): integrin alpha-6 [K06485]
* ITGA8 (103800118): integrin alpha-8 [K06584]
* ITGA9 (103800700): integrin alpha-9 [K06585]
* ITGA11 (103811776): integrin alpha-11 [K06587]
* ITGAV (103804211): integrin alpha-V [K06487]
* ITGB1 (103802727): integrin beta-1 [K05719]
* ITGB3 (103806183): integrin beta-3 [K06493]
* ITGB4 (103801101): integrin beta-4 [K06525]
* ITGB5 (103798573): integrin beta-5 [K06588]
* ITGB6 (103800426): integrin beta-6 [K06589]
* ITGB8 (103805812): integrin beta-8 [K06591]
* EMP2 (103806728): epithelial membrane protein 2 [K26256]
* PDGFA (103808525): platelet-derived growth factor subunit [K04359]
* PDGFB (103809800): platelet-derived growth factor subunit [K17386]
* PDGFC (103806982): platelet-derived growth factor [K05450]
